One subsystem of EMBL GEMs Bacillus aurantiacus DSM 18675, a genome-scale metabolic model of Bacillus aurantiacus DSM 18675: 93 reactions and 50 genes.
The model file names no subsystems; reactions are grouped by the subsystem or pathway that their identifiers have in BiGG, VMH, KEGG or MetaCyc, so a group may be only a fragment of its pathway.

1. 2',3'-cyclic-nucleotide phosphodiesterase (UMP) (periplasm), EC 3.1.4.16
   2',3'-Cyclic UMP + H2O -> 3'-UMP + H+  (periplasm)
   Genes: WP_051314879.1

2. 3'-nucleotidase (UMP) (periplasm), EC 3.1.3.6
   3'-UMP + H2O -> Phosphate + Uridine  (periplasm)
   Genes: WP_051314879.1

3. 2',3'-cyclic-nucleotide phosphodiesterase (CMP) (periplasm), EC 3.1.4.16
   2',3'-Cyclic CMP + H2O -> 3'-cmp + H+  (periplasm)
   Genes: WP_051314879.1

4. 3'-nucleotidase (CMP) (periplasm), EC 3.1.3.6
   3'-cmp + H2O -> Cytidine + Phosphate  (periplasm)
   Genes: WP_051314879.1

5. 2',3'-cyclic-nucleotide phosphodiesterase (AMP) (periplasm), EC 3.1.4.16
   2',3'-Cyclic AMP + H2O -> 3'-AMP + H+  (periplasm)
   Genes: WP_051314879.1

6. 3'-nucleotidase (AMP) (periplasm), EC 3.1.3.6
   3'-AMP + H2O -> Adenosine + Phosphate  (periplasm)
   Genes: WP_051314879.1

7. 2',3'-cyclic-nucleotide phosphodiesterase (GMP) (periplasm), EC 3.1.4.16
   2',3'-Cyclic GMP + H2O -> 3'-GMP + H+  (periplasm)
   Genes: WP_051314879.1

8. 3'-nucleotidase (GMP) (periplasm), EC 3.1.3.6
   3'-GMP + H2O -> Guanosine + Phosphate  (periplasm)
   Genes: WP_051314879.1

9. Adenylate kinase, EC 2.7.4.3
   AMP + ATP <-> 2 ADP  (cytosol)
   Genes: WP_026688604.1

10. Adenylate cyclase, EC 4.6.1.1
   ATP -> CAMP + Diphosphate  (cytosol)

11. 3',5'-cyclic-nucleotide phosphodiesterase, EC 3.1.4.53
   CAMP + H2O -> AMP + H+  (cytosol)
   Genes: WP_084405721.1

12. ATP amine hydrolysis (spontaneous), EC 3.5.4.18
   ATP + H+ + H2O -> ITP + Ammonium  (cytosol)
   Genes: none (spontaneous)

13. Nucleoside-triphosphatase (ITP), EC 3.6.1.5
   H2O + ITP -> H+ + IDP + Phosphate  (cytosol)
   Genes: WP_026689949.1 or WP_026690707.1

14. Nucleoside triphosphate pyrophosphorylase (itp), EC 3.6.1.8
   H2O + ITP -> H+ + IMP + Diphosphate  (cytosol)
   Genes: WP_026688687.1 or WP_026690570.1

15. 5'-nucleotidase (IMP), EC 3.1.3.5
   H2O + IMP -> Inosine + Phosphate  (cytosol)
   Genes: WP_051314598.1

16. Inosine hydrolase, EC 3.2.2.8
   H2O + Inosine -> Hypoxanthine + D-Ribose  (cytosol)
   Genes: WP_035187196.1

17. Hypoxanthine phosphoribosyltransferase (Hypoxanthine), EC 2.4.2.8
   Hypoxanthine + 5-Phospho-alpha-D-ribose 1-diphosphate -> IMP + Diphosphate  (cytosol)
   Genes: WP_026688675.1

18. Purine-nucleoside phosphorylase (Inosine), EC 2.4.2.15
   Inosine + Phosphate <-> Hypoxanthine + Alpha-D-Ribose 1-phosphate  (cytosol)
   Genes: WP_026689151.1 or WP_035186196.1

19. Purine-nucleoside phosphorylase (Deoxyinosine), EC 2.4.2.4
   Deoxyinosine + Phosphate <-> 2-Deoxy-D-ribose 1-phosphate + Hypoxanthine  (cytosol)
   Genes: WP_026689151.1 or WP_035186196.1

20. Deoxyuridine phosphorylase, EC 2.4.2.4
   Deoxyuridine + Phosphate <-> 2-Deoxy-D-ribose 1-phosphate + Uracil  (cytosol)
   Genes: WP_026689399.1

21. Purine-nucleoside phosphorylase (Deoxyadenosine), EC 2.4.2.1
   Deoxyadenosine + Phosphate <-> 2-Deoxy-D-ribose 1-phosphate + Adenine  (cytosol)
   Genes: WP_026689151.1 or WP_035186196.1

22. Purine-nucleoside phosphorylase (Deoxyguanosine), EC 2.4.2.4
   Deoxyguanosine + Phosphate <-> 2-Deoxy-D-ribose 1-phosphate + Guanine  (cytosol)
   Genes: WP_026689151.1 or WP_035186196.1

23. Thymidine phosphorylase, EC 2.4.2.4
   Phosphate + Thymidine <-> 2-Deoxy-D-ribose 1-phosphate + Thymine  (cytosol)
   Genes: WP_026689399.1

24. Guanine phosphoribosyltransferase, EC 2.4.2.8
   Guanine + 5-Phospho-alpha-D-ribose 1-diphosphate -> GMP + Diphosphate  (cytosol)
   Genes: WP_026688675.1 or WP_026689105.1

25. Guanylate kinase (GMP:ATP), EC 2.7.4.8
   ATP + GMP <-> ADP + GDP  (cytosol)
   Genes: WP_026689957.1

26. 5'-nucleotidase (GMP), EC 3.1.3.5
   GMP + H2O -> Guanosine + Phosphate  (cytosol)
   Genes: WP_051314598.1 or WP_051314879.1

27. Purine-nucleoside phosphorylase (Guanosine), EC 2.4.2.15
   Guanosine + Phosphate <-> Guanine + Alpha-D-Ribose 1-phosphate  (cytosol)
   Genes: WP_026689151.1 or WP_035186196.1

28. Purine-nucleoside phosphorylase (Adenosine), EC 2.4.2.1
   Adenosine + Phosphate <-> Adenine + Alpha-D-Ribose 1-phosphate  (cytosol)
   Genes: WP_026689151.1 or WP_035186196.1

29. Adenine deaminase, EC 3.5.4.2
   Adenine + H+ + H2O -> Hypoxanthine + Ammonium  (cytosol)
   Genes: WP_026690391.1 or WP_035187192.1 or WP_035187258.1

30. Adenine phosphoribosyltransferase, EC 2.4.2.8
   Adenine + 5-Phospho-alpha-D-ribose 1-diphosphate -> AMP + Diphosphate  (cytosol)
   Genes: WP_026689105.1

31. Purine-nucleoside phosphorylase (Xanthosine), EC 2.4.2.1
   Phosphate + Xanthosine <-> Alpha-D-Ribose 1-phosphate + Xanthine  (cytosol)
   Genes: WP_026689151.1 or WP_035186196.1

32. Pyrimidine-nucleoside phosphorylase (uracil), EC 2.4.2.3
   Phosphate + Uridine <-> Alpha-D-Ribose 1-phosphate + Uracil  (cytosol)
   Genes: WP_026689399.1 or WP_026690984.1

33. Uracil phosphoribosyltransferase, EC 2.4.2.9
   5-Phospho-alpha-D-ribose 1-diphosphate + Uracil -> Diphosphate + UMP  (cytosol)
   Genes: WP_026689974.1 or WP_026691593.1

34. 5'-nucleotidase (UMP), EC 3.1.3.5
   H2O + UMP -> Phosphate + Uridine  (cytosol)
   Genes: WP_026691347.1 or WP_051314598.1 or WP_051314879.1 or WP_084405637.1

35. Uridine kinase  ATPUridine, EC 2.7.1.48
   ATP + Uridine -> ADP + H+ + UMP  (cytosol)
   Genes: WP_026689128.1

36. UMP kinase, EC 2.7.4.4
   ATP + UMP <-> ADP + UDP  (cytosol)
   Genes: WP_026689462.1 or WP_026689871.1

37. Uridine kinase (GTP:Uridine), EC 2.7.1.48
   GTP + Uridine -> GDP + H+ + UMP  (cytosol)
   Genes: WP_026689128.1

38. Xanthine dehydrogenase, EC 1.17.1.4
   H2O + NAD+ + Xanthine -> H+ + NADH + Urate  (cytosol)
   Genes: WP_035186280.1

39. Xanthine phosphoribosyltransferase, EC 2.4.2.8
   5-Phospho-alpha-D-ribose 1-diphosphate + Xanthine -> Diphosphate + Xanthosine 5'-phosphate  (cytosol)
   Genes: WP_026688700.1 or WP_026689386.1

40. 5'-nucleotidase (XMP), EC 3.1.3.5
   H2O + Xanthosine 5'-phosphate -> Phosphate + Xanthosine  (cytosol)
   Genes: WP_051314598.1 or WP_051314879.1

41. Xanthosine hydrolase, EC 3.2.2.1
   H2O + Xanthosine -> D-Ribose + Xanthine  (cytosol)
   Genes: WP_035187196.1

42. Cytidylate kinase (CMP), EC 2.7.4.25
   ATP + CMP <-> ADP + CDP  (cytosol)
   Genes: WP_026689462.1

43. Nucleoside-diphosphate kinase (ATP:CDP), EC 2.7.4.6
   ATP + CDP <-> ADP + CTP  (cytosol)
   Genes: WP_026689483.1

44. Nucleoside-triphosphatase (CTP), EC 3.6.1.5
   CTP + H2O -> CDP + H+ + Phosphate  (cytosol)
   Genes: WP_026689949.1

45. Ribonucleoside-diphosphate reductase (CDP), EC 1.17.4.1
   CDP + Reduced thioredoxin -> DCDP + H2O + Oxidized thioredoxin  (cytosol)
   Genes: WP_026689297.1 or (WP_026688817.1 and WP_026688818.1)

46. Cytidylate kinase (dCMP), EC 2.7.4.25
   ATP + DCMP <-> ADP + DCDP  (cytosol)
   Genes: WP_026689462.1

47. Nucleoside-diphosphate kinase (ATP:dCDP), EC 2.7.4.6
   ATP + DCDP <-> ADP + DCTP  (cytosol)
   Genes: WP_026689483.1

48. DCTP deaminase, EC 3.5.4.13
   DCTP + H+ + H2O -> DUTP + Ammonium  (cytosol)
   Genes: WP_026690220.1

49. Nucleoside-diphosphate kinase (ATP:dUDP), EC 2.7.4.6
   ATP + DUDP <-> ADP + DUTP  (cytosol)
   Genes: WP_026689483.1

50. Nucleoside triphosphate pyrophosphorylase (dctp), EC 3.6.1.65
   DCTP + H2O -> DCMP + H+ + Diphosphate  (cytosol)
   Genes: WP_026688391.1 or WP_026688687.1

51. 5'-nucleotidase (dCMP), EC 3.1.3.89
   DCMP + H2O -> Deoxycytidine + Phosphate  (cytosol)
   Genes: WP_026689649.1 or WP_051314879.1

52. Deoxycytidine deaminase, EC 3.5.4.5
   Deoxycytidine + H+ + H2O -> Deoxyuridine + Ammonium  (cytosol)
   Genes: WP_026689206.1

53. Deoxyuridine kinase (ATP:Deoxyuridine), EC 2.7.1.21
   ATP + Deoxyuridine -> ADP + DUMP + H+  (cytosol)
   Genes: WP_026691607.1

54. 5'-nucleotidase (dUMP), EC 3.1.3.89
   DUMP + H2O -> Deoxyuridine + Phosphate  (cytosol)
   Genes: WP_026689649.1 or WP_026691347.1 or WP_051314879.1 or WP_084405637.1

55. Thymidylate synthase, EC 2.1.1.45
   DUMP + 5,10-Methylenetetrahydrofolate -> 7,8-Dihydrofolate + DTMP  (cytosol)
   Genes: WP_026688463.1

56. DTMP kinase, EC 2.7.4.9
   ATP + DTMP <-> ADP + DTDP  (cytosol)
   Genes: WP_026688718.1

57. Nucleoside-diphosphate kinase (ATP:dTDP), EC 2.7.4.6
   ATP + DTDP <-> ADP + DTTP  (cytosol)
   Genes: WP_026689483.1

58. Nucleoside triphosphate pyrophosphorylase (dttp), EC 3.6.1.19
   DTTP + H2O -> DTMP + H+ + Diphosphate  (cytosol)
   Genes: WP_026688687.1

59. 5'-nucleotidase (dTMP), EC 3.1.3.89
   DTMP + H2O -> Phosphate + Thymidine  (cytosol)
   Genes: WP_026689649.1 or WP_026691347.1 or WP_051314879.1 or WP_084405637.1

60. Thymidine kinase (ATP:thymidine), EC 2.7.1.21
   ATP + Thymidine -> ADP + DTMP + H+  (cytosol)
   Genes: WP_026691607.1

61. Uridylate kinase (dUMP), EC 2.7.4.9
   ATP + DUMP <-> ADP + DUDP  (cytosol)
   Genes: WP_026688718.1 or WP_026689462.1 or WP_026689871.1

62. Nucleoside triphosphate pyrophosphorylase (ctp), EC 3.6.1.8
   CTP + H2O -> CMP + H+ + Diphosphate  (cytosol)
   Genes: WP_026688391.1 or WP_026688687.1

63. Diguanylate cyclase
   2 GTP -> 2 Diphosphate + Cyclic diguanosine monophosphate  (cytosol)
   Genes: WP_026690522.1 or WP_026690636.1 or WP_051314781.1 or WP_084405551.1 or WP_084405748.1

64. GTP amine hydrolysis (spontaneous)
   GTP + H+ + H2O -> Ammonium + XTP  (cytosol)
   Genes: none (spontaneous)

65. Nucleoside triphosphate pyrophosphorylase (xtp), EC 3.6.1.66
   H2O + XTP -> H+ + Diphosphate + Xanthosine 5'-phosphate  (cytosol)
   Genes: WP_026690570.1

66. Linear diguanylate phosphodiesterase
   H2O + 5-Phosphoguanylyl(3->5)guanosine -> 2 GMP + H+  (cytosol)

67. Nucleoside-diphosphate kinase (ATP:GDP), EC 2.7.4.6
   ATP + GDP <-> ADP + GTP  (cytosol)
   Genes: WP_026689483.1

68. Nucleoside-diphosphate kinase (ATP:UDP), EC 2.7.4.6
   ATP + UDP <-> ADP + UTP  (cytosol)
   Genes: WP_026689483.1

69. Nucleoside triphosphate pyrophosphorylase (utp), EC 3.6.1.8
   H2O + UTP -> H+ + Diphosphate + UMP  (cytosol)
   Genes: WP_026688687.1

70. Nicotinate-nucleotide adenylyltransferase, EC 2.7.7.18
   ATP + H+ + Nicotinate D-ribonucleotide <-> Deamino-NAD+ + Diphosphate  (cytosol)
   Genes: WP_026689170.1 or WP_026690430.1

71. 5'-nucleotidase (CMP), EC 3.1.3.91
   CMP + H2O -> Cytidine + Phosphate  (cytosol)
   Genes: WP_051314598.1 or WP_051314879.1

72. Cytidine deaminase, EC 3.5.4.5
   Cytidine + H+ + H2O -> Ammonium + Uridine  (cytosol)
   Genes: WP_026689206.1

73. ATP:cytidine 5'-phosphotransferase, EC 2.7.1.48
   ATP + Cytidine -> ADP + CMP + H+  (cytosol)
   Genes: WP_026689128.1

74. Cytidine kinase (GTP), EC 2.7.1.48
   Cytidine + GTP -> CMP + GDP + H+  (cytosol)
   Genes: WP_026689128.1

75. 5'-nucleotidase (AMP), EC 3.1.3.5
   AMP + H2O -> Adenosine + Phosphate  (cytosol)
   Genes: WP_051314598.1 or WP_051314879.1

76. Adenosine kinase, EC 2.7.1.74
   Adenosine + ATP -> ADP + AMP + H+  (cytosol)
   Genes: WP_026689555.1

77. Nucleoside-triphosphatase (GTP), EC 3.6.5.6
   GTP + H2O -> GDP + H+ + Phosphate  (cytosol)
   Genes: WP_026689949.1

78. Nucleoside triphosphate pyrophosphorylase (gtp), EC 3.6.1.8
   GTP + H2O -> GMP + H+ + Diphosphate  (cytosol)
   Genes: WP_026688687.1 or WP_026688920.1

79. Nucleoside triphosphate pyrophosphorylase (atp), EC 3.6.1.8
   ATP + H2O -> AMP + H+ + Diphosphate  (cytosol)
   Genes: WP_026688687.1

80. Ribonucleoside-diphosphate reductase (ADP), EC 1.17.4.1
   ADP + Reduced thioredoxin -> DADP + H2O + Oxidized thioredoxin  (cytosol)
   Genes: WP_026689297.1 or (WP_026688817.1 and WP_026688818.1)

81. Deoxyadenylate kinase, EC 2.7.4.3
   ATP + DAMP <-> ADP + DADP  (cytosol)
   Genes: WP_026688604.1 or WP_026689512.1

82. Nucleoside-diphosphate kinase (ATP:dADP), EC 2.7.4.6
   ATP + DADP <-> ADP + DATP  (cytosol)
   Genes: WP_026689483.1

83. DATP amine hydrolysis (spontaneous)
   DATP + H+ + H2O -> DITP + Ammonium  (cytosol)
   Genes: none (spontaneous)

84. Nucleoside triphosphate pyrophosphorylase (ditp), EC 3.6.1.66
   DITP + H2O -> DIMP + H+ + Diphosphate  (cytosol)
   Genes: WP_026688687.1 or WP_026690570.1

85. 5'-nucleotidase (dIMP)
   DIMP + H2O -> Deoxyinosine + Phosphate  (cytosol)
   Genes: WP_026689649.1

86. Nucleoside triphosphate pyrophosphorylase (datp), EC 3.6.1.19
   DATP + H2O -> DAMP + H+ + Diphosphate  (cytosol)
   Genes: WP_026688687.1

87. 5'-nucleotidase (dAMP), EC 3.1.3.89
   DAMP + H2O -> Deoxyadenosine + Phosphate  (cytosol)
   Genes: WP_026689649.1 or WP_051314879.1

88. Ribonucleoside-diphosphate reductase (GDP), EC 1.17.4.1
   GDP + Reduced thioredoxin -> DGDP + H2O + Oxidized thioredoxin  (cytosol)
   Genes: WP_026689297.1 or (WP_026688817.1 and WP_026688818.1)

89. Deoxyguanylate kinase (dGMP:ATP), EC 2.7.4.8
   ATP + DGMP <-> ADP + DGDP  (cytosol)
   Genes: WP_026689957.1

90. Nucleoside-diphosphate kinase (ATP:dGDP), EC 2.7.4.6
   ATP + DGDP <-> ADP + DGTP  (cytosol)
   Genes: WP_026689483.1

91. Nucleoside triphosphate pyrophosphorylase (dgtp), EC 3.6.1.19
   DGTP + H2O -> DGMP + H+ + Diphosphate  (cytosol)
   Genes: WP_026688687.1 or WP_026688920.1

92. 5'-nucleotidase (dGMP), EC 3.1.3.89
   DGMP + H2O -> Deoxyguanosine + Phosphate  (cytosol)
   Genes: WP_026689649.1 or WP_051314879.1

93. Ribonucleoside-diphosphate reductase (UDP), EC 1.17.4.1
   Reduced thioredoxin + UDP -> DUDP + H2O + Oxidized thioredoxin  (cytosol)
   Genes: WP_026689297.1 or (WP_026688817.1 and WP_026688818.1)

Genes: WP_051314879.1, WP_026690391.1, WP_035187192.1, WP_035187258.1, WP_026688604.1, WP_026689555.1, WP_026689105.1, WP_026689206.1, WP_026689128.1, WP_026689462.1, WP_026689512.1, WP_026690220.1, WP_026689957.1, WP_026690522.1, WP_026690636.1, WP_051314781.1, WP_084405551.1, WP_084405748.1, WP_026688718.1, WP_026691607.1, WP_026689399.1, WP_026688675.1, WP_035187196.1, WP_026689483.1, WP_026689170.1, WP_026690430.1, WP_026689649.1, WP_026691347.1, WP_084405637.1, WP_051314598.1, WP_026689949.1, WP_026690707.1, WP_026688687.1, WP_026688920.1, WP_026690570.1, WP_026688391.1, WP_084405721.1, WP_026689151.1, WP_035186196.1, WP_026690984.1, WP_026689297.1, WP_026688817.1, WP_026688818.1, WP_026688463.1, WP_026689871.1, WP_026689974.1, WP_026691593.1, WP_035186280.1, WP_026688700.1, WP_026689386.1

Subsystem: Nucleotide Salvage Pathway